EMBL GEMs Pseudomonas indica NBRC 103045: Valine, leucine and isoleucine degradation
Organism: Pseudomonas indica NBRC 103045
4 reactions and 3 genes.
The model file names no subsystems; reactions are grouped by the subsystem or pathway that their identifiers have in BiGG, VMH, KEGG or MetaCyc, so a group may be only a fragment of its pathway.

1. 3-hydroxyacyl-CoA dehydratase (3-hydroxyisobutyryl-CoA) (mitochondria), EC 4.2.1.17
   H2O + 2-Methylprop-2-enoyl-CoA → (S)-3-Hydroxyisobutyryl-CoA  (cytosol)

2. 2 Methylprop 2 enoyl CoA  2 Methylbut 2 enoyl CoA, EC 4.2.1.17
   H2O + Trans-2-Methylbut-2-enoyl-CoA ⇌ (S)-3-Hydroxy-2-methylbutyryl-CoA  (cytosol)
   Genes: WP_084336439.1

3. 3 hydroxyacyl CoA dehydrogenase  2 Methylacetoacetyl CoA, EC 1.1.1.35
   NAD+ + (S)-3-Hydroxy-2-methylbutyryl-CoA ⇌ H+ + NADH + 2-Methyl-3-acetoacetyl-CoA  (cytosol)

4. 2-Methylacetyl-CoA thiolase, EC 2.3.1.9
   CoA + 2-Methyl-3-acetoacetyl-CoA → Acetyl-CoA + Propanoyl-CoA  (cytosol)
   Genes: WP_084336229.1 or WP_084339103.1